MapMan bin: Protein biosynthesis > organelle machinery > plastidial ribosome biogenesis > large ribosomal subunit proteome > component uL13c
Species: Arabidopsis thaliana
Database: MapMan bin assignment (MapMan store resource 532)
Identifier: 17.6.2.2.11
Parent bin: Protein biosynthesis > organelle machinery > plastidial ribosome biogenesis > large ribosomal subunit proteome

Genes assigned to this bin (1):
- emb1473 (Ribosomal protein L13 family protein)
